4-hydroxyphenylacetate degradation in Hypericibacter adhaerens
Subsystem of Hypericibacter-adhaerens (paromita98/RECONSTRUCTION-OF-GENOME-SCALE-METABOLIC-MODEL), a genome-scale metabolic model of Hypericibacter adhaerens. It holds 11 reactions and 23 genes.

1. Succinate-semialdehyde:NADP+ oxidoreductase, EC 1.2.1.79
   H2O + NADP + 4-Oxobutanoate => 2 H+ + NADPH + Succinate  (cytosol)
   Genes: NZ_CP042582_1_1089426_1090826 or NZ_CP042582_1_1532200_1530821 or NZ_CP042582_1_1793949_1795343 or NZ_CP042582_1_1991488_1992942 or NZ_CP042582_1_2425901_2427379 or NZ_CP042582_1_2951513_2950020 or NZ_CP042582_1_2965782_2967065 or NZ_CP042582_1_3060313_3058838 or NZ_CP042582_1_4032041_4030596 or NZ_CP042582_1_4076537_4075089 or NZ_CP042582_1_4664084_4662636 or NZ_CP042582_1_5062143_5063585 or NZ_CP042582_1_5118414_5119880 or NZ_CP042582_1_5321976_5320555 or NZ_CP042582_1_5355824_5357293 or NZ_CP042582_1_714560_713142 or NZ_CP042582_1_716219_714801 or NZ_CP042582_1_722218_720725 or NZ_CP042582_1_957143_958567

2. 4-hydroxyphenylacetate,NADH:oxygen oxidoreductase (3-hydroxylating), EC 1.14.14.9, 1.14.13.3
   H+ + O2 + NADH + 4-Hydroxyphenylacetate => H2O + NAD + Homoprotocatechuate  (cytosol)

3. 3,4-Dihydroxyphenylacetate:oxygen 2,3-oxidoreductase (decyclizing), EC 1.13.11.15
   O2 + Homoprotocatechuate => H+ + 5-Carboxymethyl-2-hydroxymuconic semialdehyde  (cytosol)

4. 5-carboxymethyl-2-hydroxymuconic-semialdehyde:NAD+ oxidoreductase, EC 1.2.1.60
   H2O + NAD + 5-Carboxymethyl-2-hydroxymuconic semialdehyde <=> 2 H+ + NADH + 5-Carboxymethyl-2-hydroxymuconate  (cytosol)
   Genes: NZ_CP042582_1_1089414_1090823 or NZ_CP042582_1_1453657_1452206 or NZ_CP042582_1_1793949_1795343 or NZ_CP042582_1_1991488_1992942 or NZ_CP042582_1_2425901_2427379 or NZ_CP042582_1_2951513_2950020 or NZ_CP042582_1_2965602_2967047 or NZ_CP042582_1_3060313_3058838 or NZ_CP042582_1_3361461_3360103 or NZ_CP042582_1_4076537_4075089 or NZ_CP042582_1_5062143_5063585 or NZ_CP042582_1_5118414_5119880 or NZ_CP042582_1_5355824_5357293 or NZ_CP042582_1_714560_713142 or NZ_CP042582_1_716219_714801 or NZ_CP042582_1_722218_720725 or NZ_CP042582_1_957143_958567

5. 5-Carboxymethyl-2-hydroxymuconate delta2,delta4-2-oxo,delta3-isomerase, EC 5.3.3.10
   5-Carboxymethyl-2-hydroxymuconate <=> 5-Carboxy-2-oxohept-3-enedioate  (cytosol)

6. 5-Oxopent-3-ene-1,2,5-tricarboxylate carboxy-lyase, EC 4.1.1.68
   H+ + 5-Carboxy-2-oxohept-3-enedioate => CO2 + 2-Oxohept-3-enedioate  (cytosol)

7. 5-Oxopent-3-ene-1,2,5-tricarboxylate carboxy-lyase, EC 4.1.1.68
   H+ + 5-Carboxy-2-oxohept-3-enedioate => CO2 + 2-Hydroxyhepta-2,4-dienedioate  (cytosol)

8. 3-Hydroxyphenylacetate,NADH:oxygen oxidoreductase (3-hydroxylating), EC 1.14.14.9, 1.14.13.3
   H+ + O2 + NADH + 3-Hydroxyphenylacetate => H2O + NAD + Homoprotocatechuate  (cytosol)

9. 4-Carboxy-2-oxo-3-hexenedioate delta2,delta4-2-oxo,delta3-isomerase, EC 5.3.3.10
   4-Carboxy-2-oxo-3-hexenedioate <=> 4-Carboxy-2-hydroxyhexa-2,4-dienedioate  (cytosol)

10. rxn07630, EC 5.3.3.10
   4-Oxalomesaconate <=> 4-Carboxy-2-hydroxyhexa-2,4-dienedioate  (cytosol)

11. 4-oxalmesaconate isomerase, EC 5.3.3.10
   4-oxalomesaconate (keto form) <=> 4-Carboxy-2-hydroxyhexa-2,4-dienedioate  (cytosol)